# RNA processing > pre-mRNA splicing > spliceosome-associated non-snRNP factor activities > splicing regulatory kinase (PRP4K)

Organism: Carica papaya
Source: MapMan bin assignment (PLAZA 5.0)

Genes assigned to this bin (1):
- Cpa.g.c32989

Identifier: 16.2.6.8
Parent bin: RNA processing > pre-mRNA splicing > spliceosome-associated non-snRNP factor activities
